Gut microbiome atlas model msp_1310: Pyrimidine metabolism
Organism: unclassified Flavonifractor (metagenomic species pangenome msp_1310)
41 reactions.
The model file names no subsystems; reactions are grouped by the subsystem or pathway that their identifiers have in BiGG, VMH, KEGG or MetaCyc, so a group may be only a fragment of its pathway.

- H2O + CMP => Phosphate + H+ + Cytidine in the cytosol. Cytidine-5'-monophosphate phosphohydrolase (EC 3.1.3.5, 3.1.3.5), no gene assigned.
- ATP + Cytidine => ADP + CMP in the cytosol. ATP:cytidine 5'-phosphotransferase (EC 2.7.1.48), no gene assigned.
- UTP + Cytidine => UDP + CMP in the cytosol. UTP:cytidine 5'-phosphotransferase (EC 2.7.1.48), no gene assigned.
- GTP + Cytidine => GDP + CMP in the cytosol. GTP:cytidine 5'-phosphotransferase (EC 2.7.1.48), no gene assigned.
- ITP + Cytidine => CMP + IDP in the cytosol. ITP:cytidine 5'-phosphotransferase (EC 2.7.1.48), no gene assigned.
- H2O + H+ + Cytidine => NH3 + Uridine in the cytosol. Cytidine aminohydrolase (EC 3.5.4.5), no gene assigned.
- ATP + Uridine => ADP + UMP in the cytosol. ATP:uridine 5'-phosphotransferase (EC 2.7.1.48), no gene assigned.
- ATP + UMP <=> ADP + UDP in the cytosol. ATP:nucleoside-phosphate phosphotransferase (EC 2.7.4.4, 2.7.4.14, 2.7.4.22, 2.7.4.-), no gene assigned.
- H2O + UMP => Phosphate + H+ + Uridine in the cytosol. Uridine 5'-monophosphate phosphohydrolase (EC 3.1.3.5, 3.1.3.5), no gene assigned.
- UTP + Uridine => UDP + UMP in the cytosol. UTP:uridine 5'-phosphotransferase (EC 2.7.1.48), no gene assigned.
- GTP + Uridine => GDP + UMP in the cytosol. GTP:uridine 5'-phosphotransferase (EC 2.7.1.48), no gene assigned.
- ITP + Uridine => IDP + UMP in the cytosol. ITP:uridine 5'-phosphotransferase (EC 2.7.1.48), no gene assigned.
- Phosphate + H+ + Uridine <=> Uracil + Ribose 1-phosphate in the cytosol. Uridine:orthophosphate ribosyltransferase (EC 2.4.2.2, 2.4.2.3), no gene assigned.
- Phosphate + H+ + Deoxyuridine <=> Uracil + deoxyribose-1-phosphate in the cytosol. deoxyuridine:orthophosphate 2-deoxy-D-ribosyltransferase (EC 2.4.2.1, 2.4.2.4, 2.4.2.23, 2.4.2.2), no gene assigned.
- dGTP + Uridine => UMP + dGDP in the cytosol. dGTP:uridine 5'-phosphotransferase (EC 2.7.1.48), no gene assigned.
- Uridine + dUTP => UMP + dUDP in the cytosol. dUTP:uridine 5'-phosphotransferase (EC 2.7.1.48), no gene assigned.
- ATP + dUMP <=> ADP + dUDP in the cytosol. ATP:dTMP phosphotransferase (EC 2.7.4.4, 2.7.4.9), no gene assigned.
- dGTP + Cytidine => CMP + dGDP in the cytosol. dGTP:cytidine 5'-phosphotransferase (EC 2.7.1.48), no gene assigned.
- dUTP + Cytidine => CMP + dUDP in the cytosol. dUTP:cytidine 5'-phosphotransferase (EC 2.7.1.48), no gene assigned.
- ATP + CMP <=> ADP + CDP in the cytosol. ATP:CMP phosphotransferase (EC 2.7.4.14), no gene assigned.
- H2O + ATP + L-Glutamine + UTP => ADP + Phosphate + L-Glutamate + CTP + 2 H+ in the cytosol. UTP:ammonia ligase(ADP-forming) (EC 6.3.4.2), no gene assigned.
- H2O + 2 ATP + L-Glutamine + H2CO3 => 2 ADP + Phosphate + L-Glutamate + H+ + Carbamoylphosphate in the cytosol. Carbon-dioxide:L-glutamine amido-ligase (ADP-forming, (EC 6.3.5.5), no gene assigned.
- L-Aspartate + Carbamoylphosphate => Phosphate + 2 H+ + N-Carbamoyl-L-aspartate in the cytosol. Carbamoyl-phosphate:L-aspartate carbamoyltransferase (EC 2.1.3.2), no gene assigned.
- H2O + S-Dihydroorotate <=> H+ + N-Carbamoyl-L-aspartate in the cytosol. (S)-Dihydroorotate amidohydrolase (EC 3.5.2.3), no gene assigned.
- PRPP + Orotate => PPi + Orotidylic acid in the cytosol. Orotidine-5'-phosphate:pyrophosphate phosphoribosyltransferase (EC 2.4.2.10), no gene assigned.
- ATP + dTMP <=> ADP + dTDP in the cytosol. ATP:dTMP phosphotransferase (EC 2.7.4.12, 2.7.4.9), no gene assigned.
- H2O + Hydrouracil => H+ + 3-Ureidopropanoate in the cytosol. 5,6-Dihydrouracil amidohydrolase (EC 3.5.2.2), no gene assigned.
- H2O + 2 H+ + 3-Ureidopropanoate => CO2 + NH3 + beta-Alanine in the cytosol. N-Carbamoyl-beta-alanine amidohydrolase (EC 3.5.1.6), no gene assigned.
- H2O + H+ + Deoxycytidine => NH3 + Deoxyuridine in the cytosol. Deoxycytidine aminohydrolase (EC 3.5.4.14, 3.5.4.5), no gene assigned.
- ATP + Deoxyuridine => ADP + dUMP in the cytosol. ATP:deoxyuridine 5'-phosphotransferase (EC 2.7.1.21), no gene assigned.
- H2O + dUMP => Phosphate + H+ + Deoxyuridine in the cytosol. 5'-nucleotidase (dUMP) (EC 3.1.3.5, 3.1.3.5), no gene assigned.
- H2O + Dihydrothymine => H+ + 3-Ureidoisobutyrate in the cytosol. 5,6-Dihydrothymine amidohydrolase (EC 3.5.2.2), no gene assigned.
- H2O + 2 H+ + 3-Ureidoisobutyrate => CO2 + NH3 + 3-Aminoisobutanoate in the cytosol. 3-Ureidoisobutyrate amidohydrolase (EC 3.5.1.6), no gene assigned.
- ATP + Pseudouridine => ADP + Pseudouridine 5'-phosphate in the cytosol. ATP:pseudouridine 5'-phosphotransferase (EC 2.7.1.83), no gene assigned.
- H2O + 2',3'-Cyclic UMP => 3'-UMP in the cytosol. 2',3'-Cyclic UMP 3'-nucleotidohydrolase (EC 3.1.4.16), no gene assigned.
- H2O + 3'-UMP => Phosphate + H+ + Uridine in the cytosol. Uridine 3'-monophosphate phosphohydrolase (EC 3.1.3.6), no gene assigned.
- H2O + 2',3'-Cyclic CMP => 3'-CMP in the cytosol. 2',3'-Cyclic CMP 3'-nucleotidohydrolase (EC 3.1.4.16), no gene assigned.
- H2O + 3'-CMP => Phosphate + H+ + Cytidine in the cytosol. Cytidine 3'-phosphate phosphohydrolase (EC 3.1.3.6), no gene assigned.
- UTP + trdrd => H2O + dUTP + trdox in the cytosol. Ribonucleotide reductase: UTP (EC 1.17.4.2), no gene assigned.
- H2O + dUTP => PPi + dUMP in the cytosol. dUTP nucleotidohydrolase (EC 3.6.1.19, 3.6.1.23), no gene assigned.
- NADP + trdrd => NADPH + H+ + trdox in the cytosol. TRDR (EC 1.6.4.5, 1.8.1.9), no gene assigned.